Lipopolysaccharide biosynthesis in Lactobacillus antri DSM 16041
Subsystem of AGORA2 Lactobacillus antri DSM 16041, a genome-scale metabolic model of Lactobacillus antri DSM 16041, version 2.01. It holds 4 reactions and 4 genes.
Reactions are grouped by the subsystem they have in other AGORA2 strains.

1. galactosyltransferase I (LPS core synthesis) (GALT1), EC 2.4.1.-
   glucosyl-inner core oligosaccharide lipid A + UDPglucose -> galactosyl-glucosyl-inner core oligosaccharide lipid A + proton + UDP  (cytoplasm)
   Genes: 525309.3.peg.1539

2. glucosyltransferase III (LPS core synthesis) (GLCTR3), EC 2.4.1.-
   glucosyl-galactosyl-glucosyl-inner core oligosaccharide lipid A + UDPglucose -> glucosyl-glucosyl-galactosyl-glucosyl-inner core oligosaccharide lipid A + proton + UDP  (cytoplasm)
   Genes: 525309.3.peg.104

3. Glucosyltransferase IV, reversible (GLCTR4r), EC 2.4.1.-
   hydrogenphosphate + Sucrose <-> D-Fructose + D-Glucose 1-phosphate  (cytoplasm)
   Genes: 525309.3.peg.784

4. dTDP-4-dehydrorhamnose reductase, reversible (TDPDRRr), EC 1.1.1.133
   dTDP-4-dehydro-6-deoxy-L-mannose(2-) + proton + Nicotinamide adenine dinucleotide phosphate - reduced <-> dTDP-L-rhamnose + Nicotinamide adenine dinucleotide phosphate  (cytoplasm)
   Genes: 525309.3.peg.1553

Genes: 525309.3.peg.1539, 525309.3.peg.104, 525309.3.peg.784, 525309.3.peg.1553